# One carbon pool by folate - Capsulimonas corticalis
KEGG pathway ccot00670
Organism: Capsulimonas corticalis (Prokaryotes > Bacteria > Armatimonadota > Capsulimonas)
Genes are placed on KEGG's reference pathway by orthology. The organism may not use every step.
Class: Metabolism > Metabolism of cofactors and vitamins

C1-unit interconversion, prokaryotes (module M00140, partly present)
1. Tetrahydrofolate <=> 5,10-Methylenetetrahydrofolate. 5,10-Methylenetetrahydrofolate + Glycine + H2O <=> Tetrahydrofolate + L-Serine (R00945, EC 2.1.2.1). Catalysed by glycine hydroxymethyltransferase: glyA (CCAX7_14060).
2. 5,10-Methylenetetrahydrofolate <=> 5,10-Methenyltetrahydrofolate. 5,10-Methylenetetrahydrofolate + NADP+ <=> 5,10-Methenyltetrahydrofolate + NADPH (R01220, EC 1.5.1.5). Catalysed by methylenetetrahydrofolate dehydrogenase (NADP+) / methenyltetrahydrofolate cyclohydrolase: folD (CCAX7_27250).
3. 5,10-Methenyltetrahydrofolate <=> 10-Formyltetrahydrofolate. 5,10-Methenyltetrahydrofolate + H2O <=> 10-Formyltetrahydrofolate + H+ (R01655, EC 3.5.4.9). Catalysed by methylenetetrahydrofolate dehydrogenase (NADP+) / methenyltetrahydrofolate cyclohydrolase: folD.
4. 10-Formyltetrahydrofolate <=> Tetrahydrofolate. Reaction R00943. No gene is listed for this step.

Further reactions
5-Methyltetrahydrofolate <=> Tetrahydrofolate. 5-Methyltetrahydrofolate + L-Homocysteine <=> Tetrahydrofolate + L-Methionine (R00946, EC 2.1.1.13). Catalysed by 5-methyltetrahydrofolate--homocysteine methyltransferase: metH (CCAX7_34050).
Tetrahydrofolate <=> 5,10-Methylenetetrahydrofolate. [Protein]-S8-aminomethyldihydrolipoyllysine + Tetrahydrofolate <=> Dihydrolipoylprotein + 5,10-Methylenetetrahydrofolate + Ammonia (R04125, EC 2.1.2.10). Catalysed by glycine cleavage system T protein (aminomethyltransferase): gcvT (CCAX7_44440).
5,10-Methylenetetrahydrofolate => 5-Methyltetrahydrofolate. 5-Methyltetrahydrofolate + NAD+ <=> 5,10-Methylenetetrahydrofolate + NADH + H+ (R07168, EC 1.5.1.54). Catalysed by methylenetetrahydrofolate reductase (NADH): metF (CCAX7_59270).
5,10-Methenyltetrahydrofolate => Folinic acid. Folinic acid <=> 5,10-Methenyltetrahydrofolate + H2O (R02300, EC 2.1.2.10). Catalysed by glycine cleavage system T protein (aminomethyltransferase): gcvT.
Folinic acid => 5,10-Methenyltetrahydrofolate. ATP + Folinic acid + H+ <=> ADP + Orthophosphate + 5,10-Methenyltetrahydrofolate (R02301, EC 6.3.3.2). Catalysed by glutamate formiminotransferase / 5-formyltetrahydrofolate cyclo-ligase: CCAX7_42550.
5-Formiminotetrahydrofolate <=> Tetrahydrofolate. 5-Formiminotetrahydrofolate + L-Glutamate <=> Tetrahydrofolate + N-Formimino-L-glutamate (R02287, EC 2.1.2.5). Catalysed by glutamate formiminotransferase / 5-formyltetrahydrofolate cyclo-ligase: CCAX7_42550.
5,10-Methenyltetrahydrofolate => Tetrahydrofolate. 5'-Phosphoribosylglycinamide + 5,10-Methenyltetrahydrofolate + H2O <=> 5'-Phosphoribosyl-N-formylglycinamide + Tetrahydrofolate (R04326, EC 2.1.2.2). Catalysed by phosphoribosylglycinamide formyltransferase 1: purN (CCAX7_42260).
Folinic acid => Tetrahydrofolate. Folinic acid + L-Glutamate <=> Tetrahydrofolate + N-Formyl-L-glutamate (R03189, EC 2.1.2.5). Catalysed by glutamate formiminotransferase / 5-formyltetrahydrofolate cyclo-ligase: CCAX7_42550.
10-Formyltetrahydrofolate => Tetrahydrofolate. L-Methionyl-tRNA + 10-Formyltetrahydrofolate <=> Tetrahydrofolate + N-Formylmethionyl-tRNA (R03940, EC 2.1.2.9). Catalysed by methionyl-tRNA formyltransferase: fmt (CCAX7_34340).
10-Formyltetrahydrofolate <=> Tetrahydrofolate. 10-Formyltetrahydrofolate + 5'-Phosphoribosylglycinamide <=> Tetrahydrofolate + 5'-Phosphoribosyl-N-formylglycinamide (R04325, EC 2.1.2.2). Catalysed by phosphoribosylglycinamide formyltransferase 1: purN.
10-Formyltetrahydrofolate <=> Tetrahydrofolate. 10-Formyltetrahydrofolate + 1-(5'-Phosphoribosyl)-5-amino-4-imidazolecarboxamide <=> Tetrahydrofolate + 1-(5'-Phosphoribosyl)-5-formamido-4-imidazolecarboxamide (R04560, EC 2.1.2.3). Catalysed by phosphoribosylaminoimidazolecarboxamide formyltransferase / IMP cyclohydrolase: purH (CCAX7_44330).

Modules complete in this genome
Glycine cleavage system (M00621)
